One subsystem of AGORA2 Dorea longicatena ERR1022475, a genome-scale metabolic model of Dorea longicatena ERR1022475, version 2.01: 10 reactions and 8 genes.

- apoprotein + CoA -> acyl carrier protein + H+ + adenosine 3,5-bismonophosphate(4-) in the cytosol. acyl-carrier protein synthase (EC 2.7.8.7), no gene assigned.
- 3-methyl-2-oxobutanoate + H2O + 5,10-Methylenetetrahydrofolate -> 2-Dehydropantoate + 5,6,7,8-Tetrahydrofolate in the cytosol. 3-methyl-2-oxobutanoate hydroxymethyltransferase (EC 2.1.2.11), no gene assigned.
- 2-Dehydropantoate + H+ + NADPH <-> NADP+ + (R)-Pantoate in the cytosol. 2 dehydropantoate 2 reductase (EC 1.1.1.169), encoded by ERR1022475.contigs.RAST.CDS.1099 or (ERR1022475.contigs.RAST.CDS.1959 or ERR1022475.contigs.RAST.CDS.1823).
- beta-alanine + ATP + (R)-Pantoate -> AMP + H+ + (R)-Pantothenate + Diphosphate in the cytosol. pantothenate synthase (EC 6.3.2.1), encoded by ERR1022475.contigs.RAST.CDS.356.
- ATP + (R)-Pantothenate -> D-4-Phosphopantothenate + ADP + H+ in the cytosol. Pantothenate Kinase (EC 2.7.1.33), encoded by ERR1022475.contigs.RAST.CDS.51.
- D-4-Phosphopantothenate + ATP + L-cysteine -> N-((R)-4-Phosphopantothenoyl)-L-cysteine + AMP + H+ + Diphosphate in the cytosol. Phosphopantothenate-Cysteine Ligase (EC 6.3.2.-, 6.3.2.5), encoded by ERR1022475.contigs.RAST.CDS.1876.
- N-((R)-4-Phosphopantothenoyl)-L-cysteine + H+ -> CO2 + Pantetheine 4-phosphate in the cytosol. Phosphopantothenoylcysteine Decarboxylase (EC 4.1.1.36), encoded by ERR1022475.contigs.RAST.CDS.1876 and ERR1022475.contigs.RAST.CDS.1876.
- ATP + H+ + Pantetheine 4-phosphate -> Dephospho-CoA + Diphosphate in the cytosol. Phosphopantetheine Adenylyltransferase (Ec 2.7.7.3), encoded by ERR1022475.contigs.RAST.CDS.2373.
- ATP + Dephospho-CoA -> ADP + CoA + H+ in the cytosol. Dephospho Coenzyme A Kinase (EC 2.7.1.24), encoded by ERR1022475.contigs.RAST.CDS.2632.
- D-4-Phosphopantothenate + CTP + L-cysteine -> N-((R)-4-Phosphopantothenoyl)-L-cysteine + CMP + H+ + Diphosphate in the cytosol. (R)-4-Phosphopantothenate:L-Cysteine Ligase Ec:6.3.2.5, encoded by ERR1022475.contigs.RAST.CDS.1876.

Subsystem: CoA synthesis